A KEGG organism pathway
Organism: Colias croceus (clouded yellow) (Eukaryotes > Animals > Insects > Lepidoptera)
Genes are placed on KEGG's reference pathway by orthology. The organism may not use every step.

[Reactions]
  Lactosylceramide => Globotriaosylceramide. UDP-D-galactose + Lactosylceramide <=> UDP + Globotriaosylceramide (R05960, EC 2.4.1.228). Catalysed by lactosylceramide 4-alpha-galactosyltransferase: 123695486.
  Globoside => Globotriaosylceramide. H2O + Globoside <=> N-Acetyl-D-galactosamine + Globotriaosylceramide (R05963, EC 3.2.1.52). Catalysed by hexosaminidase: Hexo1 (123693595), Hexo2 (123694356), 123699229.
  Forssman antigen => Globoside. H2O + Forssman antigen <=> N-Acetyl-D-galactosamine + Globoside (R05966, EC 3.2.1.49). Catalysed by alpha-N-acetylgalactosaminidase: 123701484.
  Globoside => IV4-alpha-Gal-Gb4Cer. UDP-D-galactose + Globoside <=> UDP + IV4-alpha-Gal-Gb4Cer (R11376, EC 2.4.1.228). Catalysed by lactosylceramide 4-alpha-galactosyltransferase: 123695486.
  NORint => NOR2 antigen. UDP-D-galactose + NORint <=> UDP + NOR2 antigen (R11377, EC 2.4.1.228). Catalysed by lactosylceramide 4-alpha-galactosyltransferase: 123695486.

This pathway is Glycosphingolipid biosynthesis - globo and isoglobo series - Colias croceus (clouded yellow).
KEGG pathway ccrc00603
Class: Metabolism > Glycan biosynthesis and metabolism
